Chlamydia muridarum str. Nigg3 CMUT3-5
======================================

Carbohydrate-active enzymes of this genome, by CAZy family (locus or protein name [GenBank protein]).
Taxonomy ID: 1434770
Lineage: cellular organisms; Bacteria; Pseudomonadati; PVC group; Chlamydiota; Chlamydiia; Chlamydiales; Chlamydiaceae; Chlamydia/Chlamydophila group; Chlamydia; Chlamydia muridarum; Chlamydia muridarum str. Nigg3
Glycoside Hydrolases (GH) in 4 proteins; GlycosylTransferases (GT) in 10 proteins; Carbohydrate Esterases (CE) in 1 proteins; Carbohydrate-Binding Modules (CBM) in 4 proteins

GH77
  TAC_01880 [AHH22749.1]
GH171
  TAC_04740 [AHH23282.1]
GT5
  TAC_00955 [AHH22573.1]
GT19
  TAC_03630 (LpxB) [AHH23077.1]
GT28
  TAC_00760 [AHH22534.1]
GT30
  TAC_02525 [AHH22866.1]
GT35
  TAC_02745 [AHH22908.1]
GT44
  TAC_02275 [AHH22822.1]
  TAC_02270 [AHH22821.1]
  TAC_02290 [AHH22825.1]
GT119
  TAC_00755 [AHH22533.1]
  TAC_00530 [AHH22498.1]
CE11
  TAC_04340 [AHH23206.1]
CBM48+GH13
  TAC_01630 [AHH22702.1]
  TAC_01350 [AHH22647.1]
CBM50
  TAC_04715 [AHH23278.1]
CBM50+CBM50
  TAC_00750 [AHH22532.1]